A KEGG organism pathway
Organism: Drosophila pseudoobscura (Eukaryotes > Animals > Insects > Diptera)
Genes are placed on KEGG's reference pathway by orthology. The organism may not use every step.

Genes
pyd (4802625): uncharacterized protein LOC4802625 isoform X7 [K05701]
shot (6898462): uncharacterized protein LOC6898462 isoform X5 [K10382]
LanA (4814167): laminin subunit alpha [K06240]
Col4a1 (4816641): collagen alpha-1(IV) chain [K06237]
vkg (4816738): collagen alpha-1(IV) chain [K06237]
Liprin-gamma (4805212): kazrin isoform X1 [K28344]
Tg (4816791): annulin isoform X1 [K05619; EC 2.3.2.13]
4801488: elongation of very long chain fatty acids protein F [K10249; EC 2.3.1.199]
6900500: elongation of very long chain fatty acids protein 4 [K10249; EC 2.3.1.199]
Fatp1 (4816432): long-chain fatty acid transport protein 4 [K08745; EC 6.2.1.-]
Fatp2 (6898159): long-chain fatty acid transport protein 1 [K08745; EC 6.2.1.-]
Fatp3 (6899067): long-chain fatty acid transport protein 4 isoform X3 [K08745; EC 6.2.1.-]
Spt-I (4804658): serine palmitoyltransferase 1 [K00654; EC 2.3.1.50]
lace (4816481): serine palmitoyltransferase 2 isoform X1 [K00654; EC 2.3.1.50]
Kdsr (4802366): 3-ketodihydrosphingosine reductase [K04708; EC 1.1.1.102]
GlcT (4805276): ceramide glucosyltransferase [K00720; EC 2.4.1.80]
Gba1a (4800570): lysosomal acid glucosylceramidase [K01201; EC 3.2.1.45]
Gba1b (6896819): lysosomal acid glucosylceramidase [K01201; EC 3.2.1.45]
6902690: non-lysosomal glucosylceramidase isoform X1 [K17108; EC 3.2.1.45]
mts (6902986): serine/threonine-protein phosphatase PP2A [K04382; EC 3.1.3.16]
Pp2A-29B (6902793): serine/threonine-protein phosphatase PP2A 65 kDa regulatory subunit isoform X1 [K03456]
tws (4801053): protein phosphatase PP2A 55 kDa regulatory subunit isoform X3 [K04354]
4802901: serine/threonine protein phosphatase 2A regulatory subunit B''alpha [K11583]
6897365: serine/threonine-protein phosphatase 2A regulatory subunit B'' subunit gamma [K11583]
wdb (6897092): serine/threonine-protein phosphatase 2A 56 kDa regulatory subunit epsilon isoform [K11584]
wrd (6897965): serine/threonine-protein phosphatase 2A 56 kDa regulatory subunit gamma isoform isoform X1 [K11584]
Fur1 (6897901): furin-like protease 1 isoform X1 [K01349; EC 3.4.21.75]
26533140: trypsin-3 [K08664; EC 3.4.21.-]
4816574: chymotrypsin-like protease CTRL-1 isoform X1 [K08664; EC 3.4.21.-]
4804638: bleomycin hydrolase [K01372; EC 3.4.22.40]
4814434: bleomycin hydrolase isoform X6 [K01372; EC 3.4.22.40]

Name of this pathway: Cornified envelope formation - Drosophila pseudoobscura
KEGG pathway dpo04382
Class: Organismal Systems > Development and regeneration
